Target: CYP2F1
Organism: Homo sapiens
Evidence: text mining, prediction, high-throughput screens or automatic expansion of pathway diagrams; not curated as such by hand
Identifier: P24903
Protein name: Cytochrome P450 2F1

Text-mined or predicted regulation:
- RPS6KA3 (Ribosomal protein S6 kinase alpha-3) acts on CYP2F1 [NetworKIN; PMID 17570479]
- TFCP2 (Alpha-globin transcription factor CP2) induces transcription of CYP2F1 [GEREDB; PMID 12598524]
- Transcription factors without a cited paper, each regulates transcription of CYP2F1: CTCF, FOXP1, TFAP2C [PAZAR, DoRothEA confidence D]
- Phosphorylation at Ser128 by RPS6KA3 [KEA; PMID 17570479]